Chorismate biosynthesis in Streptomyces qaidamensis

Class: Metabolic intermediate biosynthesis. Proteins placed by automatic annotation (unreviewed entries).

Sub-pathway: chorismate from D-erythrose 4-phosphate and phosphoenolpyruvate
Step 1 of 7: 3-deoxy-7-phosphoheptulonate synthase (EC 2.5.1.54). Genes: A4E84_10930 (A0A143BYR6)
  D-erythrose 4-phosphate + phosphoenolpyruvate + H2O = 7-phospho-2-dehydro-3-deoxy-D-arabino-heptonate + phosphate [RHEA:14717]
Step 2 of 7: 3-dehydroquinate synthase (EC 4.2.3.4). Genes: aroB (A4E84_07320, A0A143BW12)
  7-phospho-2-dehydro-3-deoxy-D-arabino-heptonate = 3-dehydroquinate + phosphate [RHEA:21968]
Step 3 of 7: 3-dehydroquinate dehydratase (EC 4.2.1.10). Genes: aroQ (A4E84_10020, A0A143BXF1)
  3-dehydroquinate = 3-dehydroshikimate + H2O [RHEA:21096]
Step 4 of 7: shikimate dehydrogenase (NADP(+)) (EC 1.1.1.25); quinate/shikimate dehydrogenase [NAD(P)(+)] (EC 1.1.1.282); quinate/shikimate dehydrogenase (NAD(+)) (EC 1.1.1.24). Genes: aroE (A4E84_34060, A0A143C9H4)
  shikimate + NADP(+) = 3-dehydroshikimate + NADPH + H(+) [RHEA:17737]
  L-quinate + NAD(+) = 3-dehydroquinate + NADH + H(+) [RHEA:22364]
  shikimate + NAD(+) = 3-dehydroshikimate + NADH + H(+) [RHEA:17741]
Step 5 of 7: shikimate kinase (EC 2.7.1.71). Genes: aroK (A4E84_07325, A0A143BVZ6)
  shikimate + ATP = 3-phosphoshikimate + ADP + H(+) [RHEA:13121]
Step 6 of 7: 3-phosphoshikimate 1-carboxyvinyltransferase (EC 2.5.1.19). Genes: aroA (A4E84_26760, A0A143C6H3)
  3-phosphoshikimate + phosphoenolpyruvate = 5-O-(1-carboxyvinyl)-3-phosphoshikimate + phosphate [RHEA:21256]
Step 7 of 7: chorismate synthase (EC 4.2.3.5). Genes: aroC (A4E84_07330, A0A143BVZ9)
  5-O-(1-carboxyvinyl)-3-phosphoshikimate = chorismate + phosphate [RHEA:21020]
